Organism: Rattus norvegicus (translated from human by orthology)
Evidence: text mining, prediction, high-throughput screens or automatic expansion of pathway diagrams; not curated as such by hand

Text-mined or predicted regulation:
1. Transcription factors without a cited paper, each regulates transcription of [this gene product]: A0A8I5ZMQ8, Egr1, Esr1, Ets1, Fos, Gata3, Hnf4a, Prdm14, Runx1, Spi1, Tfap2c, Tp53 [PAZAR, DoRothEA confidence D]; Bmal1, Clock, Gata1, Mafb, Nfe2, Terf2 [ReMap, DoRothEA confidence D]; Foxa1 [ARACNe-GTEx, HOCOMOCO, JASPAR, PAZAR, DoRothEA confidence B]; Mitf [PAZAR, ReMap, DoRothEA confidence B]

Target: Ica1
Identifier: A0A8I6AQ00